MapMan bin: Chromatin organisation > DNA methylation > RNA-directed DNA methylation (RdDM) pathway > methyl-DNA-binding factor (SUVH2/9)
Species: Allium sativum
Database: MapMan bin assignment (PLAZA 5.0)
Identifier: 12.5.1.1
Parent bin: Chromatin organisation > DNA methylation > RNA-directed DNA methylation (RdDM) pathway

Genes assigned to this bin (8):
Asa1G03008, Asa1G03009, Asa3G01535, Asa3G02043, Asa3G02044, Asa5G03838, Asa5G05585, Asa7G06974
